Protein biosynthesis > organelle translation machineries > mitochondrial ribosome > large subunit proteome > mtRPL1 component
Arabidopsis thaliana, MapMan bin assignment (Mercator4 X4, Ensembl Plants 39)

Identifier: 17.6.1.1.1
Parent bin: Protein biosynthesis > organelle translation machineries > mitochondrial ribosome > large subunit proteome

Genes assigned to this bin (1):
- AT2G42710 (Ribosomal protein L1p/L10e family)
